EMBL GEMs Legionella lansingensis DSM 19556 ATCC 49751: Lysine biosynthesis
Organism: Legionella lansingensis DSM 19556 ATCC 49751
3 reactions and 2 genes.
The model file names no subsystems; reactions are grouped by the subsystem or pathway that their identifiers have in BiGG, VMH, KEGG or MetaCyc, so a group may be only a fragment of its pathway.

1. L-2,3,4,5-tetrahydrodipicolinate N2-acetyltransferase, EC 2.3.1.89
   Acetyl-CoA + H2O + 2,3,4,5-Tetrahydrodipicolinate => CoA + N-Acetyl-L-2-amino-6-oxopimelate  (cytosol)
   Genes: WP_028373052.1

2. E N-acetyl-L,L-diaminopimelate aminotransferase, EC 2.6.1.-
   L-Glutamate + N-Acetyl-L-2-amino-6-oxopimelate <=> 2-Oxoglutarate + N6-Acetyl-LL-2,6-diaminoheptanedioate  (cytosol)
   Genes: WP_028372830.1

3. N-acetyl-L,L-diaminopimelate deacetylase, EC 3.5.1.47
   H2O + N6-Acetyl-LL-2,6-diaminoheptanedioate <=> LL-2,6-Diaminoheptanedioate + Acetate  (cytosol)

Genes: WP_028372830.1, WP_028373052.1